A KEGG organism pathway
Organism: Bradyrhizobium sp. BTAi1 (Prokaryotes > Bacteria > Alphaproteobacteria > Bradyrhizobium)
The steps and any description are KEGG's general ones. This genome's genes are matched to them by orthology.

## Reaction sequence 1
(1) Phosphatidylethanolamine => Phosphatidyl-N-methylethanolamine. S-Adenosyl-L-methionine + Phosphatidylethanolamine <=> S-Adenosyl-L-homocysteine + Phosphatidyl-N-methylethanolamine (R02056, EC 2.1.1.17). Catalysed by phosphatidylethanolamine/phosphatidyl-N-methylethanolamine N-methyltransferase: pmtA (BBta_0193), BBta_6211, BBta_1882.
(2) Phosphatidyl-N-methylethanolamine => Phosphatidyl-N-dimethylethanolamine. S-Adenosyl-L-methionine + Phosphatidyl-N-methylethanolamine <=> S-Adenosyl-L-homocysteine + Phosphatidyl-N-dimethylethanolamine (R03424, EC 2.1.1.71). Catalysed by phosphatidylethanolamine/phosphatidyl-N-methylethanolamine N-methyltransferase: pmtA, BBta_6211, BBta_1882.
(3) Phosphatidyl-N-dimethylethanolamine => Phosphatidylcholine. S-Adenosyl-L-methionine + Phosphatidyl-N-dimethylethanolamine <=> S-Adenosyl-L-homocysteine + Phosphatidylcholine (R01320, EC 2.1.1.71). Catalysed by phosphatidylethanolamine/phosphatidyl-N-methylethanolamine N-methyltransferase: pmtA, BBta_6211, BBta_1882.

## Reaction sequence 2
(1) Phosphatidate => CDP-diacylglycerol. CTP + Phosphatidate <=> Diphosphate + CDP-diacylglycerol (R01799, EC 2.7.7.41). Catalysed by phosphatidate cytidylyltransferase: cdsA (BBta_4512).
(2) CDP-diacylglycerol => Phosphatidylserine. CDP-diacylglycerol + L-Serine <=> CMP + Phosphatidylserine (R01800, EC 2.7.8.8). Catalysed by CDP-diacylglycerol---serine O-phosphatidyltransferase: pssA (BBta_3506).
(3) Phosphatidylserine => Phosphatidylethanolamine. Phosphatidylserine <=> Phosphatidylethanolamine + CO2 (R02055, EC 4.1.1.65). Catalysed by phosphatidylserine decarboxylase: BBta_6208, psd (BBta_3505).

## Further reactions
* 1,2-Diacyl-sn-glycerol => Phosphatidate. ATP + 1,2-Diacyl-sn-glycerol <=> ADP + Phosphatidate (R02240, EC 2.7.1.107). Catalysed by diacylglycerol kinase (ATP): BBta_3494.
* Phosphatidylcholine => Choline phosphate + 1,2-Diacyl-sn-glycerol. Phosphatidylcholine + H2O <=> 1,2-Diacyl-sn-glycerol + Choline phosphate (R01312, EC 3.1.4.3). Catalysed by phospholipase C: plcN (BBta_6264), plcN (BBta_1163).
* sn-Glycero-3-phosphocholine => sn-Glycerol 3-phosphate + Choline. sn-Glycero-3-phosphocholine + H2O <=> Choline + sn-Glycerol 3-phosphate (R01030, EC 3.1.4.46). Catalysed by glycerophosphoryl diester phosphodiesterase: BBta_7586, BBta_3743.
* sn-Glycerol 3-phosphate <=> Glycerone phosphate. sn-Glycerol 3-phosphate + NAD+ <=> Glycerone phosphate + NADH + H+ (R00842, EC 1.1.1.94). Catalysed by glycerol-3-phosphate dehydrogenase (NAD(P)+): gpsA (BBta_0290).
* 1-Acyl-sn-glycerol 3-phosphate => Phosphatidate. Phosphatidate + CoA <=> 1-Acyl-sn-glycerol 3-phosphate + Acyl-CoA (R02241, EC 2.3.1.51). Catalysed by 1-acyl-sn-glycerol-3-phosphate acyltransferase: BBta_1179.
* sn-Glycerol 3-phosphate <=> Glycerone phosphate. sn-Glycerol 3-phosphate + NADP+ <=> Glycerone phosphate + NADPH + H+ (R00844, EC 1.1.1.94). Catalysed by glycerol-3-phosphate dehydrogenase (NAD(P)+): gpsA.
* sn-Glycerol 3-phosphate <=> Glycerone phosphate. sn-Glycerol 3-phosphate + FAD <=> Glycerone phosphate + FADH2 (R00848, EC 1.1.5.3). Catalysed by glycerol-3-phosphate dehydrogenase: glpD (BBta_6839), glpD (BBta_2221).
* sn-Glycerol 3-phosphate => 1-Acyl-sn-glycerol 3-phosphate. Acyl phosphate + sn-Glycerol 3-phosphate <=> 1-Acyl-sn-glycerol 3-phosphate + Orthophosphate (R12241, EC 2.3.1.275). Catalysed by acyl phosphate:glycerol-3-phosphate acyltransferase: BBta_4727.
* Phosphatidylethanolamine => Ethanolamine phosphate + 1,2-Diacyl-sn-glycerol. Phosphatidylethanolamine + H2O <=> 1,2-Diacyl-sn-glycerol + Ethanolamine phosphate (R02052, EC 3.1.4.3). Catalysed by phospholipase C: plcN.
* Ethanolamine <=> Acetaldehyde. Ethanolamine <=> Acetaldehyde + Ammonia (R00749, EC 4.3.1.7). Catalysed by ethanolamine ammonia-lyase large subunit: eutB (BBta_2264), eutB (BBta_3739); ethanolamine ammonia-lyase small subunit: eutC (BBta_3738), eutC (BBta_2263).
* sn-Glycero-3-phosphoethanolamine => Ethanolamine + sn-Glycerol 3-phosphate. sn-Glycero-3-phosphoethanolamine + H2O <=> Ethanolamine + sn-Glycerol 3-phosphate (R01470, EC 3.1.4.46). Catalysed by glycerophosphoryl diester phosphodiesterase: BBta_7586, BBta_3743.
* 2-Acyl-sn-glycero-3-phosphoethanolamine => Phosphatidylethanolamine. Acyl-[acyl-carrier protein] + 2-Acyl-sn-glycero-3-phosphoethanolamine <=> Acyl-carrier protein + Phosphatidylethanolamine (R04864, EC 2.3.1.40). Catalysed by acyl-[acyl-carrier-protein]-phospholipid O-acyltransferase / long-chain-fatty-acid--[acyl-carrier-protein] ligase: BBta_5738.
* CDP-diacylglycerol => Phosphatidylglycerophosphate. CDP-diacylglycerol + sn-Glycerol 3-phosphate <=> CMP + Phosphatidylglycerophosphate (R01801, EC 2.7.8.5). Catalysed by CDP-diacylglycerol---glycerol-3-phosphate 3-phosphatidyltransferase: BBta_1726.
* Phosphatidylglycerol => 1,2-Diacyl-sn-glycerol + 1,2-Diacyl-sn-glycerol. Phosphatidylglycerol + H2O <=> 1,2-Diacyl-sn-glycerol + sn-Glycerol 3-phosphate (R02027, EC 3.1.4.3). Catalysed by phospholipase C: plcN.
* CDP-diacylglycerol + Phosphatidylglycerol => Cardiolipin. Phosphatidylglycerol + CDP-diacylglycerol <=> Cardiolipin + CMP (R02030, EC 2.7.8.41). Catalysed by cardiolipin synthase (CMP-forming): BBta_3851.
* CDP-diacylglycerol => Phosphatidylcholine. CDP-diacylglycerol + Choline <=> CMP + Phosphatidylcholine (R05794, EC 2.7.8.24). Catalysed by phosphatidylcholine synthase: BBta_4148.

## Other genes on the map
* BBta_1374: putative lysophospholipase L2, (Lecithinase B) [K01048; EC 3.1.1.5]

The pathway described above: Glycerophospholipid metabolism - Bradyrhizobium sp. BTAi1
KEGG pathway bbt00564
Class: Metabolism > Lipid metabolism

## Modules complete in this genome
* Phosphatidylcholine (PC) biosynthesis, PE => PC (M00091)
* Phosphatidylethanolamine (PE) biosynthesis, PA => PS => PE (M00093)
